IMP biosynthesis via de novo pathway in Puniceispirillum marinum (SeqCode)

Class: Purine metabolism. Proteins placed by automatic annotation (unreviewed entries).

Sub-pathway: IMP from 5-formamido-1-(5-phospho-D-ribosyl)imidazole-4-carboxamide
Step 1 of 1: IMP cyclohydrolase (EC 3.5.4.10); phosphoribosylaminoimidazolecarboxamide formyltransferase (EC 2.1.2.3). Genes: purH (SAR116_1095, D5BSU1)
  IMP + H2O = 5-formamido-1-(5-phospho-D-ribosyl)imidazole-4-carboxamide [RHEA:18445]
  (6R)-10-formyltetrahydrofolate + 5-amino-1-(5-phospho-beta-D-ribosyl)imidazole-4-carboxamide = 5-formamido-1-(5-phospho-D-ribosyl)imidazole-4-carboxamide + (6S)-5,6,7,8-tetrahydrofolate [RHEA:22192]

Sub-pathway: N(1)-(5-phospho-D-ribosyl)glycinamide from 5-phospho-alpha-D-ribose 1-diphosphate
Step 1 of 2: amidophosphoribosyltransferase (EC 2.4.2.14). Genes: purF (SAR116_0651, D5BRJ7)
  5-phospho-beta-D-ribosylamine + L-glutamate + diphosphate = 5-phospho-alpha-D-ribose 1-diphosphate + L-glutamine + H2O [RHEA:14905]
Step 2 of 2: phosphoribosylamine--glycine ligase (EC 6.3.4.13). Genes: purD (SAR116_1137, D5BSY3)
  5-phospho-beta-D-ribosylamine + glycine + ATP = N(1)-(5-phospho-beta-D-ribosyl)glycinamide + ADP + phosphate + H(+) [RHEA:17453]

Sub-pathway: N(2)-formyl-N(1)-(5-phospho-D-ribosyl)glycinamide from N(1)-(5-phospho-D-ribosyl)glycinamide (10-formyl THF route)
Step 1 of 1: phosphoribosylglycinamide formyltransferase 1 (EC 2.1.2.2). Genes: purN (SAR116_0627, D5BRH3)
  N(1)-(5-phospho-beta-D-ribosyl)glycinamide + (6R)-10-formyltetrahydrofolate = N(2)-formyl-N(1)-(5-phospho-beta-D-ribosyl)glycinamide + (6S)-5,6,7,8-tetrahydrofolate + H(+) [RHEA:15053]

Sub-pathway: 5-amino-1-(5-phospho-D-ribosyl)imidazole from N(2)-formyl-N(1)-(5-phospho-D-ribosyl)glycinamide
Step 1 of 2: phosphoribosylformylglycinamidine synthase (EC 6.3.5.3). Genes: purS (SAR116_0669, D5BRL5), purL (SAR116_0671, D5BRL7)
  N(2)-formyl-N(1)-(5-phospho-beta-D-ribosyl)glycinamide + L-glutamine + ATP + H2O = 2-formamido-N(1)-(5-O-phospho-beta-D-ribosyl)acetamidine + L-glutamate + ADP + phosphate + H(+) [RHEA:17129]
Step 1 of 2: phosphoribosylformylglycinamidine synthase (EC 6.3.5.3); glutaminase (EC 3.5.1.2). Genes: purQ (SAR116_0670, D5BRL6)
  N(2)-formyl-N(1)-(5-phospho-beta-D-ribosyl)glycinamide + L-glutamine + ATP + H2O = 2-formamido-N(1)-(5-O-phospho-beta-D-ribosyl)acetamidine + L-glutamate + ADP + phosphate + H(+) [RHEA:17129]
  L-glutamine + H2O = L-glutamate + NH4(+) [RHEA:15889]
Step 2 of 2: phosphoribosylformylglycinamidine cyclo-ligase (EC 6.3.3.1). Genes: purM (SAR116_0626, D5BRH2)
  2-formamido-N(1)-(5-O-phospho-beta-D-ribosyl)acetamidine + ATP = 5-amino-1-(5-phospho-beta-D-ribosyl)imidazole + ADP + phosphate + H(+) [RHEA:23032]

Sub-pathway: 5-amino-1-(5-phospho-D-ribosyl)imidazole-4-carboxylate from 5-amino-1-(5-phospho-D-ribosyl)imidazole (N5-CAIR route)
Step 1 of 2: 5-(carboxyamino)imidazole ribonucleotide synthase (EC 6.3.4.18). Genes: purK (SAR116_1335, D5BTI1)
  5-amino-1-(5-phospho-beta-D-ribosyl)imidazole + hydrogencarbonate + ATP = 5-carboxyamino-1-(5-phospho-D-ribosyl)imidazole + ADP + phosphate + 2 H(+) [RHEA:19317]
Step 2 of 2: 5-(carboxyamino)imidazole ribonucleotide mutase (EC 5.4.99.18). Genes: purE (SAR116_1334, D5BTI0)
  5-carboxyamino-1-(5-phospho-D-ribosyl)imidazole + H(+) = 5-amino-1-(5-phospho-D-ribosyl)imidazole-4-carboxylate [RHEA:13193]

Sub-pathway: 5-amino-1-(5-phospho-D-ribosyl)imidazole-4-carboxamide from 5-amino-1-(5-phospho-D-ribosyl)imidazole-4-carboxylate
Step 1 of 2: phosphoribosylaminoimidazolesuccinocarboxamide synthase (EC 6.3.2.6). Genes: purC (SAR116_0668, D5BRL4)
  5-amino-1-(5-phospho-D-ribosyl)imidazole-4-carboxylate + L-aspartate + ATP = (2S)-2-[5-amino-1-(5-phospho-beta-D-ribosyl)imidazole-4-carboxamido]succinate + ADP + phosphate + 2 H(+) [RHEA:22628]
Step 2 of 2: adenylosuccinate lyase (EC 4.3.2.2). Genes: SAR116_0667 (D5BRL3)
  N(6)-(1,2-dicarboxyethyl)-AMP = fumarate + AMP [RHEA:16853]
  (2S)-2-[5-amino-1-(5-phospho-beta-D-ribosyl)imidazole-4-carboxamido]succinate = 5-amino-1-(5-phospho-beta-D-ribosyl)imidazole-4-carboxamide + fumarate [RHEA:23920]
